A KEGG organism pathway
Organism: Blautia pseudococcoides (Prokaryotes > Bacteria > Clostridia > Blautia)
Genes are placed on KEGG's reference pathway by orthology. The organism may not use every step.

Reactions:
  L-Tyrosine <=> 3-(4-Hydroxyphenyl)pyruvate. L-Tyrosine + 2-Oxoglutarate <=> 3-(4-Hydroxyphenyl)pyruvate + L-Glutamate (R00734, EC 2.6.1.1, 2.6.1.9). Catalysed by histidinol-phosphate aminotransferase: A4V09_21080; aspartate aminotransferase: A4V09_23090.
  3,4-Dihydroxyphenylethyleneglycol <=> 3,4-Dihydroxymandelaldehyde. 3,4-Dihydroxyphenylethyleneglycol + NAD+ <=> 3,4-Dihydroxymandelaldehyde + NADH + H+ (R04880, EC 1.1.1.1). Catalysed by S-(hydroxymethyl)glutathione dehydrogenase / alcohol dehydrogenase: A4V09_11755; acetaldehyde dehydrogenase / alcohol dehydrogenase: A4V09_22695.

This pathway is Tyrosine metabolism - Blautia pseudococcoides.
KEGG pathway byl00350
Class: Metabolism > Amino acid metabolism
